Solute transport > primary active transport > P-type ATPase superfamily > P4 family
Saccharum spontaneum, MapMan bin assignment (PLAZA 5.0)

Identifier: 24.1.2.4
Parent bin: Solute transport > primary active transport > P-type ATPase superfamily
Child terms with annotated genes: Solute transport > primary active transport > P-type ATPase superfamily > P4 family > phospholipid flippase complex (55)

Solute transport > primary active transport > P-type ATPase superfamily > P4 family > phospholipid flippase complex (55):
- Sspon.01G0001150-1A
- Sspon.01G0001150-2D
- Sspon.01G0008720-1A
- Sspon.01G0009040-1A
- Sspon.01G0009040-1P
- Sspon.01G0009040-2D
- Sspon.01G0017780-1A
- Sspon.01G0029710-1A
- Sspon.01G0029710-1P
- Sspon.01G0029710-2P
- Sspon.01G0029710-3P
- Sspon.01G0035390-1B
- Sspon.01G0038430-1B
- Sspon.01G0038430-1P
- Sspon.01G0038430-2D
- Sspon.01G0043100-1B
- Sspon.01G0043100-2C
- Sspon.01G0043100-3D
- Sspon.02G0007860-1A
- Sspon.02G0007860-1P
- Sspon.02G0007860-2B
- Sspon.02G0007860-3D
- Sspon.02G0034440-1B
- Sspon.02G0035920-1B
- Sspon.03G0016570-1A
- Sspon.03G0016570-2B
- Sspon.03G0016570-3C
- Sspon.03G0028670-1B
- Sspon.04G0017260-1A
- Sspon.04G0017260-1P
- Sspon.04G0017260-2B
- Sspon.04G0017260-2P
- Sspon.04G0017260-3C
- Sspon.04G0017260-3P
- Sspon.04G0017260-4D
- Sspon.05G0013910-1A
- Sspon.05G0026680-1B
- Sspon.05G0026680-2D
- Sspon.06G0006850-1A
- Sspon.06G0007110-1A
- Sspon.06G0007110-2B
- Sspon.06G0007110-3D
- Sspon.07G0016460-1A
- Sspon.07G0016460-2C
- Sspon.07G0022450-1B
- Sspon.07G0022450-2D
- Sspon.08G0005290-1A
- Sspon.08G0005290-1P
- Sspon.08G0005290-2B
- Sspon.08G0005290-3C
- Sspon.08G0005290-4D
- Sspon.08G0026890-1C
- Sspon.08G0026890-1P
- Sspon.08G0026890-2D
- Sspon.08G0026900-2D
